Organism: Papaver somniferum

Inferred computationally, by protein orthology, from the curated rice pathway; names of forms and residue numbers follow that pathway's proteins.

Steps:

Step 1: 2'-hydroxypseudobaptigenin+NADPH->(-)-sophorol+NADP+
Inputs: 2'-hydroxypseudobaptigenin + NADPH
Outputs: (-)-sophorol + NADP+
Location: cytosol
Enzyme or catalyst: Homologues of isoflavone reductase homolog IRL (LOC_OS01G01650.1), 2'-hydroxyisoflavone reductase activity (EC 1.3.1.45)
Where:
  Homologues of isoflavone reductase homolog IRL (LOC_OS01G01650.1) = any of C5167_010128, LOC113288242

Genes (2): C5167_010128, LOC113288242

These steps make up the pathway: Maackiain biosynthesis
Plant Reactome R-PSO-1119395

Part of: Secondary metabolism